Organism: Rheinheimera pacifica. Proteins placed by automatic annotation (unreviewed entries).

Sub-pathway: L-threonine from L-aspartate
Step 1 of 5: aspartate kinase (EC 2.7.2.4). Genes: SAMN05660691_03765 (A0A1H6ND38)
  L-aspartate + ATP = 4-phospho-L-aspartate + ADP [RHEA:23776]
Step 1 of 5: aspartate kinase (EC 2.7.2.4); homoserine dehydrogenase (EC 1.1.1.3). Genes: SAMN05660691_02195 (A0A1H6M542)
  L-aspartate + ATP = 4-phospho-L-aspartate + ADP [RHEA:23776]
  L-homoserine + NAD(+) = L-aspartate 4-semialdehyde + NADH + H(+) [RHEA:15757]
  L-homoserine + NADP(+) = L-aspartate 4-semialdehyde + NADPH + H(+) [RHEA:15761]
Step 2 of 5: aspartate-semialdehyde dehydrogenase (EC 1.2.1.11). Genes: asd (SAMN05660691_02902, A0A1H6MLY0)
  L-aspartate 4-semialdehyde + phosphate + NADP(+) = 4-phospho-L-aspartate + NADPH + H(+) [RHEA:24284]
Step 3 of 5: homoserine dehydrogenase (EC 1.1.1.3). Genes: SAMN05660691_01698 (A0A1H6L5X9)
  L-homoserine + NAD(+) = L-aspartate 4-semialdehyde + NADH + H(+) [RHEA:15757]
  L-homoserine + NADP(+) = L-aspartate 4-semialdehyde + NADPH + H(+) [RHEA:15761]
Step 4 of 5: homoserine kinase (EC 2.7.1.39). Genes: thrB (SAMN05660691_02194, A0A1H6LUI9)
  L-homoserine + ATP = O-phospho-L-homoserine + ADP + H(+) [RHEA:13985]
Step 5 of 5: threonine synthase (EC 4.2.3.1). Genes: SAMN05660691_02193 (A0A1H6M4F0)
  O-phospho-L-homoserine + H2O = L-threonine + phosphate [RHEA:10840]

Pathway: L-threonine biosynthesis (amino-acid biosynthesis) in Rheinheimera pacifica.
